L-valine biosynthesis in Rodentibacter genomosp. 1

Class: Amino-acid biosynthesis. Proteins placed by automatic annotation (unreviewed entries).

Sub-pathway: L-valine from pyruvate
Step 1 of 4: acetolactate synthase (EC 2.2.1.6). Genes: BKK54_06235 (A0A1V3J611), BKK54_06240 (A0A1V3J6B5), BKK54_03100 (A0A1V3J8B1)
  2 pyruvate + H(+) = (2S)-2-acetolactate + CO2 [RHEA:25249]
Step 2 of 4: ketol-acid reductoisomerase (NADP(+)) (EC 1.1.1.86); ketol-acid reductoisomerase [NAD(P)(+)] (EC 1.1.1.383). Genes: ilvC (BKK54_02625, A0A1V3J840)
  (2R)-2,3-dihydroxy-3-methylbutanoate + NADP(+) = (2S)-2-acetolactate + NADPH + H(+) [RHEA:22068]
  (2R,3R)-2,3-dihydroxy-3-methylpentanoate + NADP(+) = (S)-2-ethyl-2-hydroxy-3-oxobutanoate + NADPH + H(+) [RHEA:13493]
Step 3 of 4: dihydroxy-acid dehydratase (EC 4.2.1.9). Genes: ilvD (BKK54_03090, A0A1V3J8I8)
  (2R,3R)-2,3-dihydroxy-3-methylpentanoate = (S)-3-methyl-2-oxopentanoate + H2O [RHEA:27694]
  (2R)-2,3-dihydroxy-3-methylbutanoate = 3-methyl-2-oxobutanoate + H2O [RHEA:24809]
Step 4 of 4: branched-chain-amino-acid transaminase (EC 2.6.1.42). Genes: BKK54_05855 (A0A1V3J6A3)
  L-isoleucine + 2-oxoglutarate = (S)-3-methyl-2-oxopentanoate + L-glutamate [RHEA:24801]
  L-valine + 2-oxoglutarate = 3-methyl-2-oxobutanoate + L-glutamate [RHEA:24813]
  L-leucine + 2-oxoglutarate = 4-methyl-2-oxopentanoate + L-glutamate [RHEA:18321]
